Protein glycosylation in Methanobrevibacter arboriphilus JCM 13429 = DSM 1125

Class: Protein modification. Proteins placed by automatic annotation (unreviewed entries).

Other members. Genes: MBBAR_1c01620 (A0A1V6N529)
